L-arabinose degradation via L-ribulose in Paenibacillus kribbensis

Class: Carbohydrate degradation. Proteins placed by automatic annotation (unreviewed entries).

Sub-pathway: D-xylulose 5-phosphate from L-arabinose (bacterial route)
Step 1 of 3: L-arabinose isomerase (EC 5.3.1.4). Genes: araA (B4V02_11045, A0A222WM27)
  beta-L-arabinopyranose = L-ribulose [RHEA:14821]
Step 2 of 3: ribulokinase (EC 2.7.1.16). Genes: araB (B4V02_16550, A0A222WQI8)
  L-ribulose + ATP = L-ribulose 5-phosphate + ADP + H(+) [RHEA:22072]
  D-ribulose + ATP = D-ribulose 5-phosphate + ADP + H(+) [RHEA:17601]
